# RNA processing > organelle machinery > ribonuclease activities > polynucleotide phosphorylase (PNP)

Organism: Brassica rapa
Source: MapMan bin assignment (PLAZA 5.0)

Genes assigned to this bin (5):
BraA03t10002Z, BraA03t12507Z, BraA05t23104Z, BraA08t33830Z, BraA10t44468Z

Identifier: 16.11.1.1
Parent bin: RNA processing > organelle machinery > ribonuclease activities
